EMBL GEMs Halocynthiibacter arcticus PAMC 20958: Glycolysis / Gluconeogenesis
Organism: Halocynthiibacter arcticus PAMC 20958
18 reactions and 23 genes.
The model file names no subsystems; reactions are grouped by the subsystem or pathway that their identifiers have in BiGG, VMH, KEGG or MetaCyc, so a group may be only a fragment of its pathway.

reaction | equation | compartment | EC | gene rule | PMID
Enolase | D-Glycerate 2-phosphate ⇌ H2O + Phosphoenolpyruvate | cytosol | 4.2.1.11 | WP_039002081.1 | -
Pyruvate kinase | ADP + H+ + Phosphoenolpyruvate → ATP + Pyruvate | cytosol | 2.7.1.40 | WP_039001861.1 or WP_039003525.1 | -
Pyruvate-ferredoxin oxidoreductase | CoA + Pyruvate + 2 Oxidized ferredoxin → Acetyl-CoA + CO2 + H+ + 2 Reduced ferredoxin | cytosol | 1.2.7.1, 1.2.7.11 | - | -
Phosphoenolpyruvate synthase | ATP + H2O + Pyruvate → AMP + 2 H+ + Phosphoenolpyruvate + Phosphate | cytosol | 2.7.9.2 | WP_052275070.1 | -
Fructose-bisphosphate aldolase | D-Fructose 1,6-bisphosphate ⇌ Dihydroxyacetone phosphate + Glyceraldehyde 3-phosphate | cytosol | 4.1.2.13 | WP_039002073.1 or WP_039003654.1 | -
Triose-phosphate isomerase | Dihydroxyacetone phosphate ⇌ Glyceraldehyde 3-phosphate | cytosol | 5.3.1.1 | WP_039000468.1 or WP_039002074.1 | -
Glyceraldehyde-3-phosphate dehydrogenase | Glyceraldehyde 3-phosphate + NAD+ + Phosphate ⇌ 3-Phospho-D-glyceroyl phosphate + H+ + NADH | cytosol | 1.2.1.59 | WP_039002107.1 or WP_039002108.1 | -
Glyceraldehyde-3-phosphate dehydrogenase (NAD(P)+) (phosphorylating) | 3-Phospho-D-glyceroyl phosphate + H+ + NADPH → Glyceraldehyde 3-phosphate + NADP+ + Phosphate | cytosol | 1.2.1.59 | WP_039002108.1 | -
Phosphoglycerate kinase | 3-Phospho-D-glycerate + ATP ⇌ 3-Phospho-D-glyceroyl phosphate + ADP | cytosol | 2.7.2.3 | WP_039002074.1 | -
Fructose-bisphosphatase | D-Fructose 1,6-bisphosphate + H2O → D-Fructose 6-phosphate + Phosphate | cytosol | 3.1.3.11 | WP_039001084.1 or WP_039002643.1 | -
Glucose 6 phosphate isomerase | Beta D glucose 6 phosphate ⇌ D-Fructose 6-phosphate | cytosol | 5.3.1.9 | WP_039002238.1 | -
Glucose-6-phosphate isomerase | D-Glucose 6-phosphate ⇌ D-Fructose 6-phosphate | cytosol | 5.3.1.9 | WP_039002238.1 | -
Hexokinase (D-glucose:ATP) | ATP + D-Glucose → ADP + D-Glucose 6-phosphate + H+ | cytosol | 2.7.1.2 | WP_039000449.1 or WP_039000701.1 or WP_039000830.1 or WP_039003636.1 or WP_039003872.1 | -
PEPCK re | GTP + Oxaloacetate → CO2 + GDP + Phosphoenolpyruvate | cytosol | 4.1.1.32 | WP_039000057.1 | -
Phosphoglycerate mutase | D-Glycerate 2-phosphate ⇌ 3-Phospho-D-glycerate | cytosol | 5.4.2.12 | WP_039001754.1 or WP_039004631.1 or WP_062628373.1 | -
Glycogen phosphorylase | Glycogen + Phosphate → D-Glucose 1-phosphate | cytosol | - | - | -
Glucose-1-phosphate adenylyltransferase | ATP + D-Glucose 1-phosphate + H+ → ADPglucose + Diphosphate | cytosol | 2.7.7.27 | WP_039002818.1 | -
Glycogen synthase (ADPGlc) | ADPglucose → ADP + Glycogen + H+ | cytosol | 2.4.1.21 | - | -